EMBL GEMs Chitiniphilus shinanonensis DSM 23277: Methylglyoxal Metabolism
Organism: Chitiniphilus shinanonensis DSM 23277
4 reactions and 6 genes.
The model file names no subsystems; reactions are grouped by the subsystem or pathway that their identifiers have in BiGG, VMH, KEGG or MetaCyc, so a group may be only a fragment of its pathway.

1. Methylglyoxal synthase, EC 4.2.3.3
   Dihydroxyacetone phosphate -> Methylglyoxal + Phosphate  (cytosol)
   Genes: WP_018747662.1 (can also be spontaneous)

2. Aldose reductase (methylglyoxal), EC 1.1.1.-
   H+ + Methylglyoxal + Nicotinamide adenine dinucleotide phosphate - reduced -> Acetol + Nicotinamide adenine dinucleotide phosphate  (cytosol)
   Genes: WP_018747403.1 or WP_018747745.1 or WP_026262953.1

3. Lactoylglutathione lyase, EC 4.4.1.5
   Reduced glutathione + Methylglyoxal -> (R)-S-Lactoylglutathione  (cytosol)
   Genes: WP_026262699.1

4. Hydroxyacylglutathione hydrolase, EC 3.1.2.6
   H2O + (R)-S-Lactoylglutathione -> Reduced glutathione + H+ + D-Lactate  (cytosol)
   Genes: WP_018749219.1